EMBL GEMs Caldicellulosiruptor bescii DSM 6725: Glycerophospholipid metabolism
Organism: Caldicellulosiruptor bescii DSM 6725
83 reactions and 8 genes.
The model file names no subsystems; reactions are grouped by the subsystem or pathway that their identifiers have in BiGG, VMH, KEGG or MetaCyc, so a group may be only a fragment of its pathway.

- 2-Acyl-sn-glycero-3-phosphoethanolamine (n-C14:0) + ATP + Tetradecanoate (n-C14:0) => AMP + Phosphatidylethanolamine (ditetradecanoyl, n-C14:0) + Diphosphate in the cytosol. 2-acyl-glycerophospho-ethanolamine acyltransferase (n-C14:0), no gene assigned.
- 2-Acyl-sn-glycero-3-phosphoethanolamine (n-C14:1) + ATP + Tetradecenoate (n-C14:1) => AMP + Phosphatidylethanolamine (ditetradec-7-enoyl, n-C14:1) + Diphosphate in the cytosol. 2-acyl-glycerophospho-ethanolamine acyltransferase (n-C14:1), no gene assigned.
- 2-Acyl-sn-glycero-3-phosphoethanolamine (n-C16:0) + ATP + Hexadecanoate (n-C16:0) => AMP + Phosphatidylethanolamine (dihexadecanoyl, n-C16:0) + Diphosphate in the cytosol. 2-acyl-glycerophospho-ethanolamine acyltransferase (n-C16:0) (EC 2.3.1.40), no gene assigned.
- 2-Acyl-sn-glycero-3-phosphoethanolamine (n-C16:1) + ATP + Hexadecenoate (n-C16:1) => AMP + Phosphatidylethanolamine (dihexadec-9enoyl, n-C16:1) + Diphosphate in the cytosol. 2-acyl-glycerophospho-ethanolamine acyltransferase (n-C16:1), no gene assigned.
- 2-Acyl-sn-glycero-3-phosphoethanolamine (n-C18:0) + ATP + Octadecanoate (n-C18:0) => AMP + Phosphatidylethanolamine (dioctadecanoyl, n-C18:0) + Diphosphate in the cytosol. 2-acyl-glycerophospho-ethanolamine acyltransferase (n-C18:0) (EC 2.3.1.40), no gene assigned.
- 1,2-Diacyl-sn-glycerol (didodecanoyl, n-C12:0) + ATP => ADP + H+ + 1,2-didodecanoyl-sn-glycerol 3-phosphate in the cytosol. Diacylglycerol kinase (n-C12:0), encoded by ATHE_RS06370.
- CTP + H+ + 1,2-didodecanoyl-sn-glycerol 3-phosphate => CDP-1,2-didodecanoylglycerol + Diphosphate in the cytosol. CDP-diacylglycerol synthetase (n-C12:0) (EC 2.7.7.41), encoded by ATHE_RS05270.
- CDP-1,2-didodecanoylglycerol + Glycerol 3-phosphate => CMP + H+ + Phosphatidylglycerophosphate (didodecanoyl, n-C12:0) in the cytosol. Phosphatidylglycerol synthase (n-C12:0) (EC 2.7.8.5), encoded by pgsA or pgsA.
- 1,2-Diacyl-sn-glycerol (dihexadecanoyl, n-C16:0) + ATP => ADP + H+ + 1,2-dihexadecanoyl-sn-glycerol 3-phosphate in the cytosol. Diacylglycerol kinase (n-C16:0) (EC 2.7.1.107), encoded by ATHE_RS06370.
- CTP + H+ + 1,2-dihexadecanoyl-sn-glycerol 3-phosphate => CDP-1,2-dihexadecanoylglycerol + Diphosphate in the cytosol. CDP-diacylglycerol synthetase (n-C16:0) (EC 2.7.7.41), encoded by ATHE_RS05270.
- CDP-1,2-dihexadecanoylglycerol + Glycerol 3-phosphate => CMP + H+ + Phosphatidylglycerophosphate (dihexadecanoyl, n-C16:0) in the cytosol. Phosphatidylglycerol synthase (n-C16:0) (EC 2.7.8.5), encoded by pgsA or pgsA.
- H2O + Phosphatidylglycerophosphate (dihexadecanoyl, n-C16:0) => Phosphatidylglycerol (dihexadecanoyl, n-C16:0) + Phosphate in the cytosol. Phosphatidylglycerol phosphate phosphatase (n-C16:0) (EC 3.1.3.27), no gene assigned.
- 1,2-Diacyl-sn-glycerol (dihexadec-9-enoyl, n-C16:1) + ATP => ADP + H+ + 1,2-dihexadec-9-enoyl-sn-glycerol 3-phosphate in the cytosol. Diacylglycerol kinase (n-C16:1), encoded by ATHE_RS06370.
- CTP + H+ + 1,2-dihexadec-9-enoyl-sn-glycerol 3-phosphate => CDP-1,2-dihexadec-9-enoylglycerol + Diphosphate in the cytosol. CDP-diacylglycerol synthetase (n-C16:1) (EC 2.7.7.41), encoded by ATHE_RS05270.
- CDP-1,2-dihexadec-9-enoylglycerol + Glycerol 3-phosphate => CMP + H+ + Phosphatidylglycerophosphate (dihexadec-9-enoyl, n-C16:1) in the cytosol. Phosphatidylglycerol synthase (n-C16:1) (EC 2.7.8.5), encoded by pgsA or pgsA.
- H2O + Phosphatidylglycerophosphate (dihexadec-9-enoyl, n-C16:1) => Phosphatidylglycerol (dihexadec-9-enoyl, n-C16:1) + Phosphate in the cytosol. Phosphatidylglycerol phosphate phosphatase (n-C16:1) (EC 3.1.3.27), no gene assigned.
- 1,2-Diacyl-sn-glycerol (dioctadecanoyl, n-C18:0) + ATP => ADP + H+ + 1,2-dioctadecanoyl-sn-glycerol 3-phosphate in the cytosol. Diacylglycerol kinase (n-C18:0), encoded by ATHE_RS06370.
- CTP + H+ + 1,2-dioctadecanoyl-sn-glycerol 3-phosphate => CDP-1,2-dioctadecanoylglycerol + Diphosphate in the cytosol. CDP-diacylglycerol synthetase (n-C18:0) (EC 2.7.7.41), encoded by ATHE_RS05270.
- CDP-1,2-dioctadecanoylglycerol + Glycerol 3-phosphate => CMP + H+ + Phosphatidylglycerophosphate (dioctadecanoyl, n-C18:0) in the cytosol. Phosphatidylglycerol synthase (n-C18:0) (EC 2.7.8.5), encoded by pgsA or pgsA.
- H2O + Phosphatidylglycerophosphate (dioctadecanoyl, n-C18:0) => Phosphatidylglycerol (dioctadecanoyl, n-C18:0) + Phosphate in the cytosol. Phosphatidylglycerol phosphate phosphatase (n-C18:0) (EC 3.1.3.27), no gene assigned.
- 1,2-Diacyl-sn-glycerol (dioctadec-11-enoyl, n-C18:1) + ATP => ADP + H+ + 1,2-dioctadec-11-enoyl-sn-glycerol 3-phosphate in the cytosol. Diacylglycerol kinase (n-C18:1), encoded by ATHE_RS06370.
- CTP + H+ + 1,2-dioctadec-11-enoyl-sn-glycerol 3-phosphate => CDP-1,2-dioctadec-11-enoylglycerol + Diphosphate in the cytosol. CDP-diacylglycerol synthetase (n-C18:1) (EC 2.7.7.41), encoded by ATHE_RS05270.
- CDP-1,2-dioctadec-11-enoylglycerol + Glycerol 3-phosphate => CMP + H+ + Phosphatidylglycerophosphate (dioctadec-11-enoyl, n-C18:1) in the cytosol. Phosphatidylglycerol synthase (n-C18:1) (EC 2.7.8.5), encoded by pgsA or pgsA.
- CDP-1,2-dioctadec-11-enoylglycerol + L-Serine => CMP + H+ + Phosphatidylserine (dioctadec-11-enoyl, n-C18:1) in the cytosol. Phosphatidylserine syntase (n-C18:1) (EC 2.7.8.8), no gene assigned.
- H+ + Phosphatidylserine (dioctadec-11-enoyl, n-C18:1) => CO2 + Phosphatidylethanolamine (dioctadec-11-enoyl, n-C18:1) in the cytosol. Phosphatidylserine decarboxylase (n-C18:1) (EC 4.1.1.65), no gene assigned.
- 2-Acyl-sn-glycero-3-phosphoethanolamine (n-C18:1) + H2O => Sn-Glycero-3-phosphoethanolamine + H+ + Octadecenoate (n-C18:1) in the cytosol. Lysophospholipase L2 (2-acylglycerophosphoethanolamine, n-C18:1), no gene assigned.
- Sn-Glycero-3-phosphoethanolamine + H2O => Ethanolamine + Glycerol 3-phosphate + H+ in the cytosol. Glycerophosphodiester phosphodiesterase (Glycerophosphoethanolamine) (EC 3.1.4.46), encoded by ATHE_RS11085.
- Dodecanoyl-ACP (n-C12:0ACP) + Glycerol 3-phosphate => 1-dodecanoyl-sn-glycerol 3-phosphate + Acyl carrier protein in the cytosol. Glycerol-3-phosphate acyltransferase (C12:0) (EC 2.3.1.15), encoded by plsX.
- 1-dodecanoyl-sn-glycerol 3-phosphate + Dodecanoyl-ACP (n-C12:0ACP) => Acyl carrier protein + 1,2-didodecanoyl-sn-glycerol 3-phosphate in the cytosol. 1-tetradecanoyl-sn-glycerol 3-phosphate O-acyltransferase (n-C12:0) (EC 2.3.1.51), no gene assigned.
- Glycerol 3-phosphate + Myristoyl-ACP (n-C14:0ACP) => 1-tetradecanoyl-sn-glycerol 3-phosphate + Acyl carrier protein in the cytosol. Glycerol-3-phosphate acyltransferase (C14:0) (EC 2.3.1.15), encoded by plsX.
- 1-tetradecanoyl-sn-glycerol 3-phosphate + Myristoyl-ACP (n-C14:0ACP) => Acyl carrier protein + 1,2-ditetradecanoyl-sn-glycerol 3-phosphate in the cytosol. 1-tetradecanoyl-sn-glycerol 3-phosphate O-acyltransferase (n-C14:0) (EC 2.3.1.51), no gene assigned.
- CTP + H+ + 1,2-ditetradecanoyl-sn-glycerol 3-phosphate => CDP-1,2-ditetradecanoylglycerol + Diphosphate in the cytosol. CDP-diacylglycerol synthetase (n-C14:0) (EC 2.7.7.41), encoded by ATHE_RS05270.
- CDP-1,2-ditetradecanoylglycerol + Glycerol 3-phosphate => CMP + H+ + Phosphatidylglycerophosphate (ditetradecanoyl, n-C14:0) in the cytosol. Phosphatidylglycerol synthase (n-C14:0), encoded by pgsA or pgsA.
- H2O + Phosphatidylglycerophosphate (ditetradecanoyl, n-C14:0) => Phosphatidylglycerol (ditetradecanoyl, n-C14:0) + Phosphate in the cytosol. Phosphatidylglycerol phosphate phosphatase (n-C14:0), no gene assigned.
- Glycerol 3-phosphate + Palmitoyl-ACP (n-C16:0ACP) => 1-hexadecanoyl-sn-glycerol 3-phosphate + Acyl carrier protein in the cytosol. Glycerol-3-phosphate acyltransferase (C16:0) (EC 2.3.1.15), encoded by plsY or plsX.
- 1-hexadecanoyl-sn-glycerol 3-phosphate + Palmitoyl-ACP (n-C16:0ACP) => Acyl carrier protein + 1,2-dihexadecanoyl-sn-glycerol 3-phosphate in the cytosol. 1-hexadecanoyl-sn-glycerol 3-phosphate O-acyltransferase (n-C16:0) (EC 2.3.1.51), encoded by ATHE_RS06625.
- Glycerol 3-phosphate + Cis-hexadec-9-enoyl-[acyl-carrier protein] (n-C16:1) => 1-hexadec-9-enoyl-sn-glycerol 3-phosphate + Acyl carrier protein in the cytosol. Glycerol-3-phosphate acyltransferase (C16:1) (EC 2.3.1.15), encoded by plsY or plsX.
- 1-hexadec-9-enoyl-sn-glycerol 3-phosphate + Cis-hexadec-9-enoyl-[acyl-carrier protein] (n-C16:1) => Acyl carrier protein + 1,2-dihexadec-9-enoyl-sn-glycerol 3-phosphate in the cytosol. 1-hexadec-7-enoyl-sn-glycerol 3-phosphate O-acyltransferase (n-C16:1) (EC 2.3.1.51), encoded by ATHE_RS06625.
- Glycerol 3-phosphate + Octadecanoyl-ACP (n-C18:0ACP) => 1-octadecanoyl-sn-glycerol 3-phosphate + Acyl carrier protein in the cytosol. Glycerol-3-phosphate acyltransferase (C18:0) (EC 2.3.1.15), encoded by plsY or plsX.
- 1-octadecanoyl-sn-glycerol 3-phosphate + Octadecanoyl-ACP (n-C18:0ACP) => Acyl carrier protein + 1,2-dioctadecanoyl-sn-glycerol 3-phosphate in the cytosol. 1-octadecanoyl-sn-glycerol 3-phosphate O-acyltransferase (n-C18:0) (EC 2.3.1.51), encoded by ATHE_RS06625.
- Glycerol 3-phosphate + Cis-octadec-11-enoyl-[acyl-carrier protein] (n-C18:1) => 1-octadec-11-enoyl-sn-glycerol 3-phosphate + Acyl carrier protein in the cytosol. Glycerol-3-phosphate acyltransferase (C18:1) (EC 2.3.1.15), encoded by plsY or plsX.
- 1-octadec-11-enoyl-sn-glycerol 3-phosphate + Cis-octadec-11-enoyl-[acyl-carrier protein] (n-C18:1) => Acyl carrier protein + 1,2-dioctadec-11-enoyl-sn-glycerol 3-phosphate in the cytosol. 1-octadec-7-enoyl-sn-glycerol 3-phosphate O-acyltransferase (n-C18:1) (EC 2.3.1.51), encoded by ATHE_RS06625.
- Glycerol 3-phosphate + Nicotinamide adenine dinucleotide <=> Dihydroxyacetone phosphate + H+ + Nicotinamide adenine dinucleotide - reduced in the cytosol. Glycerol-3-phosphate dehydrogenase (NAD) (EC 1.1.1.94), encoded by ATHE_RS04660.
- 2-Acyl-sn-glycero-3-phosphoglycerol (n-C18:1) + ATP + Octadecenoate (n-C18:1) => AMP + Phosphatidylglycerol (dioctadec-11-enoyl, n-C18:1) + Diphosphate in the cytosol. 2-acyl-glycerophospho-glycerol acyltransferase (n-C18:1), no gene assigned.
- 2-Acyl-sn-glycero-3-phosphoglycerol (n-C12:0) + H2O => Dodecanoate (n-C12:0) + Glycerophosphoglycerol + H+ in the cytosol. Lysophospholipase L2 (2-acylglycerophosphoglycerol, n-C12:0), no gene assigned.
- 2-Acyl-sn-glycero-3-phosphoethanolamine (n-C12:0) + ATP + Dodecanoate (n-C12:0) => AMP + Phosphatidylethanolamine (didodecanoyl, n-C12:0) + Diphosphate in the cytosol. 2-acyl-glycerophospho-ethanolamine acyltransferase (n-C12:0), no gene assigned.
- 2-Acyl-sn-glycero-3-phosphoglycerol (n-C12:0) + ATP + Dodecanoate (n-C12:0) => AMP + Phosphatidylglycerol (didodecanoyl, n-C12:0) + Diphosphate in the cytosol. 2-acyl-glycerophospho-glycerol acyltransferase (n-C12:0), no gene assigned.
- Glycerophosphoglycerol + H2O => Glycerol + Glycerol 3-phosphate + H+ in the cytosol. Glycerophosphodiester phosphodiesterase (Glycerophosphoglycerol) (EC 3.1.4.46), encoded by ATHE_RS11085.
- 2-Acyl-sn-glycero-3-phosphoglycerol (n-C18:1) + H2O => Glycerophosphoglycerol + H+ + Octadecenoate (n-C18:1) in the cytosol. Lysophospholipase L2 (2-acylglycerophosphoglycerol, n-C18:1), no gene assigned.
- H2O + 1,2-didodecanoyl-sn-glycerol 3-phosphate => 1,2-Diacyl-sn-glycerol (didodecanoyl, n-C12:0) + Phosphate in the periplasm. Phosphatidate phosphatase (periplasmic, n-C12:0), no gene assigned.
- H2O + 1,2-dihexadec-9-enoyl-sn-glycerol 3-phosphate => 1,2-Diacyl-sn-glycerol (dihexadec-9-enoyl, n-C16:1) + Phosphate in the periplasm. Phosphatidate phosphatase (periplasmic, n-C16:1), no gene assigned.
- H2O + 1,2-dioctadec-11-enoyl-sn-glycerol 3-phosphate => 1,2-Diacyl-sn-glycerol (dioctadec-11-enoyl, n-C18:1) + Phosphate in the periplasm. Phosphatidate phosphatase (periplasmic, n-C18:1), no gene assigned.
- H2O + Phosphatidylglycerophosphate (didodecanoyl, n-C12:0) => Phosphatidylglycerol (didodecanoyl, n-C12:0) + Phosphate in the periplasm. Phosphatidylglycerol phosphate phosphatase (periplasm, n-C14:0) (EC 3.1.3.27), no gene assigned.
- H2O + Phosphatidylglycerol (didodecanoyl, n-C12:0) => 2-Acyl-sn-glycero-3-phosphoglycerol (n-C12:0) + Dodecanoate (n-C12:0) + H+ in the periplasm. Phospholipase A1 (phosphatidylglycerol, n-C12:0) (periplasm), no gene assigned.
- H2O + Phosphatidylglycerophosphate (ditetradecanoyl, n-C14:0) => Phosphatidylglycerol (ditetradecanoyl, n-C14:0) + Phosphate in the periplasm. Phosphatidylglycerol phosphate phosphatase (periplasm, n-C14:0), no gene assigned.
- H2O + Phosphatidylglycerol (ditetradecanoyl, n-C14:0) => 1-Acyl-sn-glycero-3-phosphoglycerol (n-C14:0) + H+ + Tetradecanoate (n-C14:0) in the periplasm. Phospholipase A2 (phosphatidylglycerol, n-C14:0) (periplasm), no gene assigned.
- 1-Acyl-sn-glycero-3-phosphoglycerol (n-C14:0) + H2O => Glycerophosphoglycerol + H+ + Tetradecanoate (n-C14:0) in the periplasm. Lysophospholipase L1 (2-acylglycerophosphoglycerol, n-C14:0) (periplasm), no gene assigned.
- H2O + Phosphatidylglycerophosphate (dihexadecanoyl, n-C16:0) => Phosphatidylglycerol (dihexadecanoyl, n-C16:0) + Phosphate in the periplasm. Phosphatidylglycerol phosphate phosphatase (periplasm, n-C16:0) (EC 3.1.3.27), no gene assigned.
- 2 Phosphatidylglycerol (dihexadecanoyl, n-C16:0) <=> Cardiolipin (tetrahexadecanoyl, n-C16:0) + Glycerol in the periplasm. Cardiolipin synthase (periplasmic, n-C16:0), no gene assigned.
- Cardiolipin (tetrahexadecanoyl, n-C16:0) + H2O => H+ + 1,2-dihexadecanoyl-sn-glycerol 3-phosphate + Phosphatidylglycerol (dihexadecanoyl, n-C16:0) in the periplasm. Cardiolipin hydrolase (periplasm, n-C16:0), no gene assigned.
- H2O + 1,2-dihexadecanoyl-sn-glycerol 3-phosphate => 1,2-Diacyl-sn-glycerol (dihexadecanoyl, n-C16:0) + Phosphate in the periplasm. Phosphatidate phosphatase (periplasmic, n-C16:0) (EC 3.1.3.4), no gene assigned.
- H2O + Phosphatidylglycerol (dihexadecanoyl, n-C16:0) => 1-Acyl-sn-glycero-3-phosphoglycerol (n-C16:0) + H+ + Hexadecanoate (n-C16:0) in the periplasm. Phospholipase A2 (phosphatidylglycerol, n-C16:0) (periplasm), no gene assigned.
- 1-Acyl-sn-glycero-3-phosphoglycerol (n-C16:0) + H2O => Glycerophosphoglycerol + H+ + Hexadecanoate (n-C16:0) in the periplasm. Lysophospholipase L1 (2-acylglycerophosphoglycerol, n-C16:0) (periplasm), no gene assigned.
- 2 Phosphatidylglycerol (dioctadecanoyl, n-C18:0) <=> Cardiolipin (tetraoctadecanoyl, n-C18:0) + Glycerol in the periplasm. Cardiolipin synthase (periplasmic, n-C18:0), no gene assigned.
- Cardiolipin (tetraoctadecanoyl, n-C18:0) + H2O => H+ + 1,2-dioctadecanoyl-sn-glycerol 3-phosphate + Phosphatidylglycerol (dioctadecanoyl, n-C18:0) in the periplasm. Cardiolipin hydrolase (periplasm, n-C18:0), no gene assigned.
- H2O + 1,2-dioctadecanoyl-sn-glycerol 3-phosphate => 1,2-Diacyl-sn-glycerol (dioctadecanoyl, n-C18:0) + Phosphate in the periplasm. Phosphatidate phosphatase (periplasmic, n-C18:0), no gene assigned.
- H2O + Phosphatidylglycerol (dioctadecanoyl, n-C18:0) => 1-Acyl-sn-glycero-3-phosphoglycerol (n-C18:0) + H+ + Octadecanoate (n-C18:0) in the periplasm. Phospholipase A2 (phosphatidylglycerol, n-C18:0) (periplasm), no gene assigned.
- 1-Acyl-sn-glycero-3-phosphoglycerol (n-C18:0) + H2O => Glycerophosphoglycerol + H+ + Octadecanoate (n-C18:0) in the periplasm. Lysophospholipase L1 (2-acylglycerophosphoglycerol, n-C18:0) (periplasm), no gene assigned.
- H2O + Phosphatidylglycerophosphate (dihexadec-9-enoyl, n-C16:1) => Phosphatidylglycerol (dihexadec-9-enoyl, n-C16:1) + Phosphate in the periplasm. Phosphatidylglycerol phosphate phosphatase (periplasm, n-C16:1) (EC 3.1.3.27), no gene assigned.
- H2O + Phosphatidylglycerol (dihexadec-9-enoyl, n-C16:1) => 1-Acyl-sn-glycero-3-phosphoglycerol (n-C16:1) + H+ + Hexadecenoate (n-C16:1) in the periplasm. Phospholipase A2 (phosphatidylglycerol, n-C16:1) (periplasm), no gene assigned.
- 1-Acyl-sn-glycero-3-phosphoglycerol (n-C16:1) + H2O => Glycerophosphoglycerol + H+ + Hexadecenoate (n-C16:1) in the periplasm. Lysophospholipase L1 (2-acylglycerophosphoglycerol, n-C16:1) (periplasm), no gene assigned.
- H2O + Phosphatidylglycerophosphate (dioctadecanoyl, n-C18:0) => Phosphatidylglycerol (dioctadecanoyl, n-C18:0) + Phosphate in the periplasm. Phosphatidylglycerol phosphate phosphatase (periplasm, n-C18:0) (EC 3.1.3.27), no gene assigned.
- H2O + Phosphatidylglycerophosphate (dioctadec-11-enoyl, n-C18:1) => Phosphatidylglycerol (dioctadec-11-enoyl, n-C18:1) + Phosphate in the periplasm. Phosphatidylglycerol phosphate phosphatase (periplasm, n-C18:1) (EC 3.1.3.27), no gene assigned.
- H2O + Phosphatidylglycerol (dioctadec-11-enoyl, n-C18:1) => 2-Acyl-sn-glycero-3-phosphoglycerol (n-C18:1) + H+ + Octadecenoate (n-C18:1) in the periplasm. Phospholipase A1 (phosphatidylglycerol, n-C18:1) (periplasm), no gene assigned.
- H2O + Phosphatidylethanolamine (didodecanoyl, n-C12:0) => 2-Acyl-sn-glycero-3-phosphoethanolamine (n-C12:0) + Dodecanoate (n-C12:0) + H+ in the periplasm. Phospholipase A1 (phosphatidylethanolamine, n-C12:0) (periplasm), no gene assigned.
- H2O + Phosphatidylethanolamine (ditetradecanoyl, n-C14:0) => 2-Acyl-sn-glycero-3-phosphoethanolamine (n-C14:0) + H+ + Tetradecanoate (n-C14:0) in the periplasm. Phospholipase A1 (phosphatidylethanolamine, n-C14:0) (periplasm), no gene assigned.
- H2O + Phosphatidylethanolamine (ditetradec-7-enoyl, n-C14:1) => 2-Acyl-sn-glycero-3-phosphoethanolamine (n-C14:1) + H+ + Tetradecenoate (n-C14:1) in the periplasm. Phospholipase A1 (phosphatidylethanolamine, n-C14:1) (periplasm), no gene assigned.
- H2O + Phosphatidylethanolamine (dihexadecanoyl, n-C16:0) => 2-Acyl-sn-glycero-3-phosphoethanolamine (n-C16:0) + H+ + Hexadecanoate (n-C16:0) in the periplasm. Phospholipase A1 (phosphatidylethanolamine, n-C16:0) (periplasm) (EC 3.1.1.32), no gene assigned.
- H2O + Phosphatidylethanolamine (dihexadec-9enoyl, n-C16:1) => 2-Acyl-sn-glycero-3-phosphoethanolamine (n-C16:1) + H+ + Hexadecenoate (n-C16:1) in the periplasm. Phospholipase A1 (phosphatidylethanolamine, n-C16:1) (periplasm), no gene assigned.
- H2O + Phosphatidylethanolamine (dioctadecanoyl, n-C18:0) => 2-Acyl-sn-glycero-3-phosphoethanolamine (n-C18:0) + H+ + Octadecanoate (n-C18:0) in the periplasm. Phospholipase A1 (phosphatidylethanolamine, n-C18:0) (periplasm) (EC 3.1.1.32), no gene assigned.
- H2O + Phosphatidylethanolamine (dioctadec-11-enoyl, n-C18:1) => 2-Acyl-sn-glycero-3-phosphoethanolamine (n-C18:1) + H+ + Octadecenoate (n-C18:1) in the periplasm. Phospholipase A1 (phosphatidylethanolamine, n-C18:1) (periplasm), no gene assigned.
- H2O + 1,2-ditetradecanoyl-sn-glycerol 3-phosphate => 1-tetradecanoyl-sn-glycerol 3-phosphate + H+ + Tetradecanoate (n-C14:0) in the periplasm. Phospholipase A2 (phosphatidate, n-C14:0) (periplasm) (EC 3.1.1.4), no gene assigned.
- 1-tetradecanoyl-sn-glycerol 3-phosphate + H2O => Glycerol 3-phosphate + H+ + Tetradecanoate (n-C14:0) in the periplasm. Lysophospholipase L1 (2-acylglycerophosphotidate, n-C14:0) (periplasm) (EC 3.1.1.5), no gene assigned.